CTP biosynthesis via salvage pathway in Oreochromis niloticus

Class: Pyrimidine metabolism. Proteins placed by automatic annotation (unreviewed entries).

Sub-pathway: CTP from cytidine
Step 1 of 3: uridine/cytidine kinase (EC 2.7.1.48). Genes: uckl1b (I3KLE9), uck2b (I3KQN4), uck2a (I3KSV2), uckl1a (A0A669BAH5), si:ch211-243j20.2 (A0A669CBB8), uck1 (A0A669DV78)
  uridine + ATP = UMP + ADP + H(+) [RHEA:16825]
  cytidine + ATP = CMP + ADP + H(+) [RHEA:24674]
Step 1 of 3: uridine/cytidine kinase (EC 2.7.1.48). Genes: si:ch211-243j20.2 (I3JWL7), uckl1a (I3KJ80), uck2a (A0A669B2Q6), uckl1b (A0A669BE61)
  cytidine + ATP = CMP + ADP + H(+) [RHEA:24674]
  uridine + ATP = UMP + ADP + H(+) [RHEA:16825]
